# Cell cycle organisation > DNA replication > preinitiation > MCM replicative DNA helicase complex > associated component BICE1

Organism: Vaccinium macrocarpon
Source: MapMan bin assignment (PLAZA 5.0)

Genes assigned to this bin (2):
- vmacro08577
- vmacro03406

Identifier: 13.2.1.2.8
Parent bin: Cell cycle organisation > DNA replication > preinitiation > MCM replicative DNA helicase complex
